CTP biosynthesis via de novo pathway in Chunga burmeisteri

Class: Pyrimidine metabolism. Proteins placed by automatic annotation (unreviewed entries).

Sub-pathway: CTP from UDP
Step 2 of 2: CTP synthase (glutamine hydrolyzing) (EC 6.3.4.2). Genes: Ctps2 (CHUBUR_R13300, A0A7K5GRH9), Ctps1 (CHUBUR_R05555, A0A7K5GST1)
  UTP + L-glutamine + ATP + H2O = CTP + L-glutamate + ADP + phosphate + 2 H(+) [RHEA:26426]
